XMP biosynthesis via de novo pathway in Microbacterium oxydans

Class: Purine metabolism. Proteins placed by automatic annotation (unreviewed entries).

Sub-pathway: XMP from IMP
Step 1 of 1: IMP dehydrogenase (EC 1.1.1.205). Genes: guaB_1 (RS83_01965, A0A0F0LCR6)
  IMP + NAD(+) + H2O = XMP + NADH + H(+) [RHEA:11708]
